Organism: Xanthomonas hortorum pv. vitians. Proteins placed by automatic annotation (unreviewed entries).

Member: aconitate hydratase (EC 4.2.1.3); 2-methylisocitrate dehydratase (EC 4.2.1.99). Genes: acnB (CFBP498_33090, A0A6V7E9L4)
  citrate = D-threo-isocitrate [RHEA:10336]
  (2S,3R)-3-hydroxybutane-1,2,3-tricarboxylate = 2-methyl-cis-aconitate + H2O [RHEA:17941]
Member: methylisocitrate lyase (EC 4.1.3.30). Genes: prpB (CFBP498_19880, A0A6V7D4Y5)
  (2S,3R)-3-hydroxybutane-1,2,3-tricarboxylate = pyruvate + succinate [RHEA:16809]

Pathway: propanoate degradation (organic acid metabolism) in Xanthomonas hortorum pv. vitians.
